A KEGG organism pathway
Organism: Streptomyces tuirus (Prokaryotes > Bacteria > Actinomycetota > Streptomyces)
Derived from the reference map by orthology, which does not show that the pathway is active here.

[Reactions]
L-Tyrosine => L-Tyrosyl-tRNA(Tyr). ATP + L-Tyrosine + tRNA(Tyr) <=> AMP + Diphosphate + L-Tyrosyl-tRNA(Tyr) (R02918, EC 6.1.1.1). Catalysed by tyrosyl-tRNA synthetase: tyrS (GCM10017668_14120).
L-Alanine => L-Alanyl-tRNA. ATP + L-Alanine + tRNA(Ala) <=> AMP + Diphosphate + L-Alanyl-tRNA (R03038, EC 6.1.1.7). Catalysed by alanyl-tRNA synthetase: alaS (GCM10017668_10700).
L-Arginine => L-Arginyl-tRNA(Arg). ATP + L-Arginine + tRNA(Arg) <=> AMP + Diphosphate + L-Arginyl-tRNA(Arg) (R03646, EC 6.1.1.19). Catalysed by arginyl-tRNA synthetase: argS (GCM10017668_39940), GCM10017668_48670.
L-Asparaginyl-tRNA(Asn) => L-Aspartyl-tRNA(Asn). L-Asparaginyl-tRNA(Asn) + L-Glutamate + Orthophosphate + ADP <=> L-Aspartyl-tRNA(Asn) + L-Glutamine + ATP + H2O (R04212, EC 6.3.5.6). Catalysed by aspartyl-tRNA(Asn)/glutamyl-tRNA(Gln) amidotransferase subunit A: GCM10017668_25430, gatA (GCM10017668_50030); aspartyl-tRNA(Asn)/glutamyl-tRNA(Gln) amidotransferase subunit B: gatB (GCM10017668_50050); aspartyl-tRNA(Asn)/glutamyl-tRNA(Gln) amidotransferase subunit C: gatC (GCM10017668_50020).
L-Cysteine => L-Cysteinyl-tRNA(Cys). ATP + L-Cysteine + tRNA(Cys) <=> AMP + Diphosphate + L-Cysteinyl-tRNA(Cys) (R03650, EC 6.1.1.16). Catalysed by cysteinyl-tRNA synthetase: cysS (GCM10017668_31500).
Glutaminyl-tRNA => L-Glutamyl-tRNA(Gln). Glutaminyl-tRNA + L-Glutamate + Orthophosphate + ADP <=> L-Glutamyl-tRNA(Gln) + L-Glutamine + ATP + H2O (R03905, EC 6.3.5.7). Catalysed by aspartyl-tRNA(Asn)/glutamyl-tRNA(Gln) amidotransferase subunit A: GCM10017668_25430, gatA; aspartyl-tRNA(Asn)/glutamyl-tRNA(Gln) amidotransferase subunit B: gatB; aspartyl-tRNA(Asn)/glutamyl-tRNA(Gln) amidotransferase subunit C: gatC.
Glycine => Glycyl-tRNA(Gly). ATP + Glycine + tRNA(Gly) <=> AMP + Diphosphate + Glycyl-tRNA(Gly) (R03654, EC 6.1.1.14). Catalysed by glycyl-tRNA synthetase: glyQS (GCM10017668_21620); glycyl-tRNA synthetase: glyQS (GCM10017668_34220).
L-Histidine => L-Histidyl-tRNA(His). ATP + L-Histidine + tRNA(His) <=> AMP + Diphosphate + L-Histidyl-tRNA(His) (R03655, EC 6.1.1.21). Catalysed by histidyl-tRNA synthetase: hisS (GCM10017668_10770).
L-Isoleucine => L-Isoleucyl-tRNA(Ile). ATP + L-Isoleucine + tRNA(Ile) <=> AMP + Diphosphate + L-Isoleucyl-tRNA(Ile) (R03656, EC 6.1.1.5). Catalysed by isoleucyl-tRNA synthetase: ileS (GCM10017668_17230).
L-Leucine => L-Leucyl-tRNA. ATP + L-Leucine + tRNA(Leu) <=> AMP + Diphosphate + L-Leucyl-tRNA (R03657, EC 6.1.1.4). Catalysed by leucyl-tRNA synthetase: leuS (GCM10017668_22230).
L-Lysine => L-Lysyl-tRNA. ATP + L-Lysine + tRNA(Lys) <=> AMP + Diphosphate + L-Lysyl-tRNA (R03658, EC 6.1.1.6). Catalysed by lysyl-tRNA synthetase, class I: lysS (GCM10017668_39950); lysyl-tRNA synthetase, class II: GCM10017668_39160, lysX (GCM10017668_62950).
L-Methionine => L-Methionyl-tRNA. ATP + L-Methionine + tRNA(Met) <=> AMP + Diphosphate + L-Methionyl-tRNA (R03659, EC 6.1.1.10). Catalysed by methionyl-tRNA synthetase: metG (GCM10017668_36210).
L-Methionyl-tRNA + 10-Formyltetrahydrofolate <=> Tetrahydrofolate + N-Formylmethionyl-tRNA (R03940, EC 2.1.2.9). Catalysed by methionyl-tRNA formyltransferase: fmt (GCM10017668_10410), GCM10017668_62210.
L-Phenylalanine => L-Phenylalanyl-tRNA(Phe). ATP + L-Phenylalanine + tRNA(Phe) <=> AMP + Diphosphate + L-Phenylalanyl-tRNA(Phe) (R03660, EC 6.1.1.20). Catalysed by phenylalanyl-tRNA synthetase alpha chain: pheS (GCM10017668_11730); phenylalanyl-tRNA synthetase beta chain: pheT (GCM10017668_11720).
L-Proline => L-Prolyl-tRNA(Pro). ATP + L-Proline + tRNA(Pro) <=> AMP + Diphosphate + L-Prolyl-tRNA(Pro) (R03661, EC 6.1.1.15). Catalysed by prolyl-tRNA synthetase: proS (GCM10017668_51730).
L-Serine => L-Seryl-tRNA(Ser). ATP + L-Serine + tRNA(Ser) <=> AMP + Diphosphate + L-Seryl-tRNA(Ser) (R03662, EC 6.1.1.11). Catalysed by seryl-tRNA synthetase: serS (GCM10017668_34310), serS (GCM10017668_53190).
L-Threonine => L-Threonyl-tRNA(Thr). ATP + L-Threonine + tRNA(Thr) <=> AMP + Diphosphate + L-Threonyl-tRNA(Thr) (R03663, EC 6.1.1.3). Catalysed by threonyl-tRNA synthetase: thrS (GCM10017668_11000).
L-Tryptophan => L-Tryptophanyl-tRNA(Trp). ATP + L-Tryptophan + tRNA(Trp) <=> AMP + Diphosphate + L-Tryptophanyl-tRNA(Trp) (R03664, EC 6.1.1.2). Catalysed by tryptophanyl-tRNA synthetase: trpS1 (GCM10017668_39690), trpS2 (GCM10017668_43870).
L-Valine => L-Valyl-tRNA(Val). ATP + L-Valine + tRNA(Val) <=> AMP + Diphosphate + L-Valyl-tRNA(Val) (R03665, EC 6.1.1.9). Catalysed by valyl-tRNA synthetase: valS (GCM10017668_22660).
L-Aspartate => L-Aspartyl-tRNA(Asp). tRNA(Asp) + L-Aspartate + ATP <=> L-Aspartyl-tRNA(Asp) + Diphosphate + AMP (R05577, EC 6.1.1.12). Catalysed by aspartyl-tRNA synthetase: aspS (GCM10017668_36140).
L-Glutamate => L-Glutamyl-tRNA(Glu). tRNA(Glu) + L-Glutamate + ATP <=> L-Glutamyl-tRNA(Glu) + Diphosphate + AMP (R05578, EC 6.1.1.17). Catalysed by glutamyl-tRNA synthetase: gltX (GCM10017668_50590).
L-Serine => L-Seryl-tRNA(Sec). ATP + L-Serine + tRNA(Sec) <=> AMP + Diphosphate + L-Seryl-tRNA(Sec) (R08218, EC 6.1.1.11). Catalysed by seryl-tRNA synthetase: serS.

[Other genes on the map]
GCM10017668_t0190: tRNA-Ala [K14218]
GCM10017668_t0200: tRNA-Ala [K14218]
GCM10017668_t0350: tRNA-Ala [K14218]
GCM10017668_t0570: tRNA-Ala [K14218]
GCM10017668_t0230: tRNA-Arg [K14219]
GCM10017668_t0360: tRNA-Arg [K14219]
GCM10017668_t0510: tRNA-Arg [K14219]
GCM10017668_t0720: tRNA-Arg [K14219]
GCM10017668_t0170: tRNA-Asn [K14220]
GCM10017668_t0180: tRNA-Asn [K14220]
GCM10017668_t0440: tRNA-Asp [K14221]
GCM10017668_t0460: tRNA-Asp [K14221]
GCM10017668_t0060: tRNA-Cys [K14222]
GCM10017668_t0300: tRNA-Cys [K14222]
GCM10017668_t0330: tRNA-Gln [K14223]
GCM10017668_t0730: tRNA-Gln [K14223]
GCM10017668_t0760: tRNA-Gln [K14223]
GCM10017668_t0430: tRNA-Glu [K14224]
GCM10017668_t0740: tRNA-Glu [K14224]
GCM10017668_t0750: tRNA-Glu [K14224]
GCM10017668_t0770: tRNA-Glu [K14224]
GCM10017668_t0050: tRNA-Gly [K14225]
GCM10017668_t0220: tRNA-Gly [K14225]
GCM10017668_t0470: tRNA-Gly [K14225]
GCM10017668_t0480: tRNA-Gly [K14225]
GCM10017668_t0610: tRNA-Gly [K14225]
GCM10017668_t0240: tRNA-His [K14226]
GCM10017668_t0560: tRNA-Ile [K14227]
GCM10017668_t0100: tRNA-Leu [K14228]
GCM10017668_t0130: tRNA-Leu [K14228]
GCM10017668_t0290: tRNA-Leu [K14228]
GCM10017668_t0320: tRNA-Leu [K14228]
GCM10017668_t0580: tRNA-Leu [K14228]
GCM10017668_t0820: tRNA-Leu [K14228]
GCM10017668_t0250: tRNA-Lys [K14229]
GCM10017668_t0260: tRNA-Lys [K14229]
GCM10017668_t0270: tRNA-Lys [K14229]
GCM10017668_t0420: tRNA-Lys [K14229]
GCM10017668_t0160: tRNA-Met [K14230]
GCM10017668_t0410: tRNA-Met [K14230]
GCM10017668_t0670: tRNA-Met [K14230]
GCM10017668_t0700: tRNA-Met [K14230]
GCM10017668_t0710: tRNA-Met [K14230]
GCM10017668_t0450: tRNA-Phe [K14231]
GCM10017668_t0210: tRNA-Pro [K14232]
GCM10017668_t0620: tRNA-Pro [K14232]
GCM10017668_t0830: tRNA-Pro [K14232]
GCM10017668_t0840: tRNA-Pro [K14232]
GCM10017668_t0850: tRNA-Pro [K14232]
GCM10017668_t0490: tRNA-Ser [K14233]
GCM10017668_t0500: tRNA-Ser [K14233]
GCM10017668_t0520: tRNA-Ser [K14233]
GCM10017668_t0530: tRNA-Ser [K14233]
GCM10017668_t0550: tRNA-Ser [K14233]
GCM10017668_t0380: tRNA-Thr [K14234]
GCM10017668_t0630: tRNA-Thr [K14234]
GCM10017668_t0660: tRNA-Thr [K14234]
GCM10017668_t0780: tRNA-Thr [K14234]
GCM10017668_t0680: tRNA-Trp [K14235]
GCM10017668_t0650: tRNA-Tyr [K14236]
GCM10017668_t0030: tRNA-Val [K14237]
GCM10017668_t0040: tRNA-Val [K14237]
GCM10017668_t0070: tRNA-Val [K14237]
GCM10017668_t0080: tRNA-Val [K14237]
GCM10017668_t0090: tRNA-Val [K14237]
GCM10017668_t0150: tRNA-Val [K14237]

Name of this pathway: Aminoacyl-tRNA biosynthesis - Streptomyces tuirus
KEGG pathway stui00970
Class: Genetic Information Processing > Translation
